A pathway in Bos taurus.

How the pathway is wired (the order is not curated; it follows the arrows of the diagram):
1. Glucose [tumor cell] leads to [Glycolysis] [mitochondria]
2. Glucose [tumor cell] stimulates BMI1 [nucleus]
3. Glucose [tumor cell] inhibits 2xMIC2 complex
4. [Glycolysis] [mitochondria] leads to lactate
5. lactate inhibits NCR1 [natural killer cell] (PMID 29660367)
6. NCR1 [natural killer cell] stimulates Natural killer cell adhesion [natural killer cell] (PMID 29660367)
7. BMI1 [nucleus] stimulates GATA2 [nucleus]
8. GATA2 [nucleus] -> GATA2 [tumor cell] (transcription/translation)
9. GATA2 [tumor cell] inhibits 2xMIC2 complex
10. 2xMIC2 complex is converted to 2xMIC2:KLRK1 complex (stimulated by ADAM10 [tumor cell], ADAM17 [tumor cell]; PMID 29660367, 33363734)
11. IGHG1 [nucleus] -> IGHG1 [tumor cell] (transcription/translation) (PMID 21654544, 29660367)
12. PVR [nucleus] -> PVR [tumor cell] (transcription/translation)
13. NCR3LG1:MYC complex -> NCR3LG1 [tumor cell] (transcription/translation)
14. NCR3LG1 [tumor cell] is converted to NCR3LG1 (stimulated by ADAM10 [tumor cell], ADAM17 [tumor cell]; PMID 24780758)
15. CD96 [natural killer cell] binds PVR [tumor cell] (PMID 29660367)
16. CD96 [natural killer cell] stimulates Natural killer cell adhesion [natural killer cell] (PMID 29660367)
17. CD226 [natural killer cell] binds PVR [tumor cell] (PMID 29660367)
18. CD226 [natural killer cell] stimulates Natural killer cell adhesion [natural killer cell] (PMID 29660367)
19. CD226 [natural killer cell] stimulates FOXO1 [nucleus] (PMID 30504141)
20. FOXO1 [nucleus] stimulates GZMB [natural killer cell] (PMID 30504141)
21. FOXO1 [nucleus] stimulates PRF1 [natural killer cell] (PMID 30504141)
22. GZMB [natural killer cell] is converted to GZMB [tumor cell] (PMID 23162553)
23. GZMB [tumor cell] stimulates [Apoptosis] [tumor cell]
24. PRF1 [natural killer cell] is converted to PRF1 [tumor cell] (PMID 23162553)
25. FCGR3A [natural killer cell] binds IgE [tumor cell] (PMID 18803764)
26. FCGR3A [natural killer cell] binds IGHG1 [tumor cell] (PMID 21654544)
27. FCGR3A [natural killer cell] inhibits GZMB [natural killer cell]
28. FCGR3A [natural killer cell] inhibits PRF1 [natural killer cell]
29. FCGR3A [natural killer cell] stimulates (CCL1, CCL4, CCL5, CCL3 (LOC616364), CSF2, TNF, CCL2, CXCL8, IFNG)
30. (CCL1, CCL4, CCL5, CCL3 (LOC616364), CSF2, TNF, CCL2, CXCL8, IFNG) stimulates Innate immune response; Adaptive immune response
31. NCR1 [nucleus] -> NCR1 [natural killer cell] (transcription/translation)
32. NCR3 [nucleus] -> NCR3 [natural killer cell] (transcription/translation)
33. NCR3 [natural killer cell] binds NCR3LG1
34. NCR3 [natural killer cell] stimulates Natural killer cell adhesion [natural killer cell] (PMID 29660367)
35. TIGIT [natural killer cell] binds PVR [tumor cell] (PMID 29660367)
36. TIGIT [natural killer cell] inhibits (CCL1, CCL4, CCL5, CCL3 (LOC616364), CSF2, TNF, CCL2, CXCL8, IFNG)
37. KLRK1 [nucleus] -> KLRK1 [natural killer cell] (transcription/translation)
38. KLRK1 [natural killer cell] binds ULBP1 [tumor cell] (PMID 33363734, 29660367)
39. KLRK1 [natural killer cell] binds 2xMIC2 complex (PMID 33363734)
40. KLRK1 [natural killer cell] is converted to 2xMIC2:KLRK1 complex
41. KLRK1 [natural killer cell] stimulates (CCL1, CCL4, CCL5, CCL3 (LOC616364), CSF2, TNF, CCL2, CXCL8, IFNG)

Members (27): NCR1, BMI1, MIC2, GATA2, NCR3, NCR3LG1, ADAM17, ADAM10, MYC, PVR, IGHG1, KLRK1, PRF1, GZMB, CCL1, CCL4, CCL5, LOC616364, CSF2, TNF, CCL2, CD226, FOXO1, CD96, IFNG, TIGIT, FCGR3A

Compounds: Glucose (CHEBI:17234), lactate (CHEBI:24996), CXCL8 (CHEBI:138181)

Pathway name: Interactions of natural killer cells in pancreatic cancer
Organism: Bos taurus. WikiPathways WP5092.
This pathway was inferred from Homo sapiens pathway WP5092.gpml (WP5092_r134741) with a 90.0% conversion rate.
Classified as: natural killer cell; neoplastic cell; pancreatic cancer; pancreatic cancer pathway

This pathway shows the interaction between a Natural Killer cell and a pancreatic tumor cell. With the specific cell receptors found on the NK cell, it is able to recognize malignant cells and secrete cytokines and chemokines to create an enhanced immune response. Their ability to activate both innate- as well as adaptive immune cells makes the NK cell an excellent target for novel immunotherapy treatments against pancreatic cancer. The pathway curation is mainly based on a systemic review by Van Audenaerde et al. in 2018 (10.1016/j.pharmthera.2018.04.003).

Linked pathways: Apoptosis; Glycolysis
Diagram labels: Nucleus; Tumor cell; Shedding of MICA/B complex prevents binding of KLRK1 to tumor cell; IGHG1 and IgE bind competitively to FCGR3A; Natural killer cell
Notes on components:
- FCGR3A: FcγRIII
Literature for components:
- NCR1: PMID 29660367
- BMI1: PMID 31088566
- ULBP1: PMID 29660367
- MIC2: PMID 33363734
- GATA2: PMID 31088566
- NCR3: PMID 29660367
- [Apoptosis]: PMID 12355441
- ADAM17: PMID 29660367
- ADAM10: PMID 29660367
- NCR3LG1: PMID 29660367, 24780758
- NCR3LG1: PMID 24780758
- PVR: PMID 29660367
- IGHG1: PMID 21654544
- IGHG1: PMID 29660367, 21654544
- [Glycolysis]: PMID 29660367, 28477742
- Glucose: PMID 31088566
- IgE: PMID 18803764
- lactate: PMID 29660367, 28477742
- KLRK1: PMID 31088566
- KLRK1: PMID 29660367
- PRF1: PMID 20536554, 12355441
- GZMB: PMID 20536554, 12355441
- NCR3: PMID 29660367, 31134055
- CD226: PMID 29660367
- FOXO1: PMID 30504141
- CD96: PMID 29660367
- TIGIT: PMID 29660367
- NCR1: PMID 31134055
- FCGR3A: PMID 29660367, 11698225, 21654544
References:
- Duan Q et al. (2019) High glucose promotes pancreatic cancer cells to escape from immune surveillance via AMPK-Bmi1-GATA2-MICA/B pathway. J Exp Clin Cancer Res. PMID 31088566
- Krzewski K et al. (2012) Human NK cell lytic granules and regulation of their exocytosis. Front Immunol. PMID 23162553
- Textor S et al. (2016) The proto-oncogene Myc drives expression of the NK cell-activating NKp30 ligand B7-H6 in tumor cells. Oncoimmunology. PMID 27622013
- Pardo J et al. (2002) Granzymes are essential for natural killer cell-mediated and perf-facilitated tumor control. Eur J Immunol. PMID 12355441
- Voskoboinik I et al. (2010) Perforin: structure, function, and role in human immunopathology. Immunol Rev. PMID 20536554
- Barrow AD et al. (2019) The Natural Cytotoxicity Receptors in Health and Disease. Front Immunol. PMID 31134055
- Van Audenaerde JRM et al. (2018) Natural killer cells and their therapeutic role in pancreatic cancer: A systematic review. Pharmacol Ther. PMID 29660367
- Schlecker E et al. (2014) Metalloprotease-mediated tumor cell shedding of B7-H6, the ligand of the natural killer cell-activating receptor NKp30. Cancer Res. PMID 24780758
- Li X et al. (2011) The presence of IGHG1 in human pancreatic carcinomas is associated with immune evasion mechanisms. Pancreas. PMID 21654544
- Du X et al. (2018) CD226 regulates natural killer cell antitumor responses via phosphorylation-mediated inactivation of transcription factor FOXO1. Proc Natl Acad Sci U S A. PMID 30504141
- Cooper MA et al. (2001) The biology of human natural killer-cell subsets. Trends Immunol. PMID 11698225
- Grasso C et al. (2017) Drug resistance in pancreatic cancer: Impact of altered energy metabolism. Crit Rev Oncol Hematol. PMID 28477742
- Xing S et al. (2020) NKG2D and MICA/B shedding: a 'tag game' between NK cells and malignant cells. Clin Transl Immunology. PMID 33363734
- Fu SL et al. (2008) Immunoglobulin E antibodies from pancreatic cancer patients mediate antibody-dependent cell-mediated cytotoxicity against pancreatic cancer cells. Clin Exp Immunol. PMID 18803764